Arginine biosynthesis - Coraliomargarita akajimensis
KEGG pathway caa00220
Organism: Coraliomargarita akajimensis (Prokaryotes > Bacteria > Verrucomicrobiota > Coraliomargarita)
Projected from a reference pathway through KEGG orthologs, so not all of it need apply to this organism.
Class: Metabolism > Amino acid metabolism

[Ornithine biosynthesis, glutamate => ornithine (module M00028, complete in this genome)]
Step 1: L-Glutamate => N-Acetyl-L-glutamate. Acetyl-CoA + L-Glutamate <=> CoA + N-Acetyl-L-glutamate (R00259, EC 2.3.1.1). Catalysed by glutamate N-acetyltransferase / amino-acid N-acetyltransferase: Caka_0163; amino-acid N-acetyltransferase: Caka_0772.
Step 2: N-Acetyl-L-glutamate => N-Acetyl-L-glutamate 5-phosphate. ATP + N-Acetyl-L-glutamate <=> ADP + N-Acetyl-L-glutamate 5-phosphate (R02649, EC 2.7.2.8). Catalysed by acetylglutamate kinase: Caka_0162.
Step 3: N-Acetyl-L-glutamate 5-phosphate => N-Acetyl-L-glutamate 5-semialdehyde. N-Acetyl-L-glutamate 5-semialdehyde + Orthophosphate + NADP+ <=> N-Acetyl-L-glutamate 5-phosphate + NADPH + H+ (R03443, EC 1.2.1.38). Catalysed by N-acetyl-gamma-glutamyl-phosphate reductase: Caka_0164.
Step 4: N-Acetyl-L-glutamate 5-semialdehyde => N-Acetylornithine. N-Acetylornithine + 2-Oxoglutarate <=> N-Acetyl-L-glutamate 5-semialdehyde + L-Glutamate (R02283, EC 2.6.1.11). Catalysed by acetylornithine/N-succinyldiaminopimelate aminotransferase: Caka_0161.
Step 5: N-Acetylornithine <=> L-Ornithine. N-Acetylornithine + L-Glutamate <=> L-Ornithine + N-Acetyl-L-glutamate (R02282, EC 2.3.1.35). Catalysed by glutamate N-acetyltransferase / amino-acid N-acetyltransferase: Caka_0163.

[Arginine biosynthesis, ornithine => arginine (module M00844, complete in this genome)]
Step 1: Carbamoyl phosphate + L-Ornithine => L-Citrulline. Carbamoyl phosphate + L-Ornithine <=> Orthophosphate + L-Citrulline (R01398, EC 2.1.3.3). Catalysed by ornithine carbamoyltransferase: Caka_0160.
Step 2: L-Citrulline + L-Aspartate => N-(L-Arginino)succinate. ATP + L-Citrulline + L-Aspartate <=> AMP + Diphosphate + N-(L-Arginino)succinate (R01954, EC 6.3.4.5). Catalysed by argininosuccinate synthase: Caka_2413.
Step 3: N-(L-Arginino)succinate => L-Arginine + Fumarate. N-(L-Arginino)succinate <=> Fumarate + L-Arginine (R01086, EC 4.3.2.1). Catalysed by argininosuccinate lyase: Caka_3035.

[Ornithine-ammonia cycle (module M00978, partly present)]
Step 1: Ammonia => L-Glutamine. ATP + L-Glutamate + Ammonia <=> ADP + Orthophosphate + L-Glutamine (R00253, EC 6.3.1.2). Catalysed by glutamine synthetase: Caka_2072, Caka_2744.
Step 2: L-Glutamine => Carbamoyl phosphate. 2 ATP + L-Glutamine + HCO3- + H2O <=> 2 ADP + Orthophosphate + L-Glutamate + Carbamoyl phosphate (R00575, EC 6.3.5.5). Catalysed by carbamoyl-phosphate synthase large subunit: Caka_2506; carbamoyl-phosphate synthase small subunit: Caka_1978.
Step 3: Carbamoyl phosphate => L-Citrulline. Reaction R01398 (Caka_0160), as in step 1 of module M00844.
Step 4: L-Citrulline => N-(L-Arginino)succinate. Reaction R01954 (Caka_2413), as in step 2 of module M00844.
Step 5: N-(L-Arginino)succinate => L-Arginine. Reaction R01086 (Caka_3035), as in step 3 of module M00844.
Step 6: L-Arginine => CO2 + Ammonia. Reaction R13308. No gene is listed for this step.

[Further reactions]
L-Glutamate <=> Ammonia. L-Glutamate + NAD+ + H2O <=> 2-Oxoglutarate + Ammonia + NADH + H+ (R00243, EC 1.4.1.3). Catalysed by glutamate dehydrogenase (NAD(P)+): Caka_1527.
L-Glutamate <=> Ammonia. L-Glutamate + NADP+ + H2O <=> 2-Oxoglutarate + Ammonia + NADPH + H+ (R00248, EC 1.4.1.3). Catalysed by glutamate dehydrogenase (NAD(P)+): Caka_1527.
L-Glutamine => Ammonia. L-Glutamine + H2O <=> L-Glutamate + Ammonia (R00256, EC 3.5.1.2, 6.3.5.5). Catalysed by glutaminase: Caka_2989; carbamoyl-phosphate synthase large subunit: Caka_2506; carbamoyl-phosphate synthase small subunit: Caka_1978.
Urea <=> Urea-1-carboxylate. ATP + Urea + HCO3- <=> ADP + Orthophosphate + Urea-1-carboxylate (R00774, EC 6.3.4.6). Catalysed by urea/guanidine carboxylase: Caka_2069.
Urea-1-carboxylate => CO2. Urea-1-carboxylate + H2O <=> 2 CO2 + 2 Ammonia (R00005, EC 3.5.1.54). Catalysed by allophanate hydrolase: Caka_2068.
Urea => Ammonia + HCO3-. Urea + 2 H2O <=> HCO3- + 2 Ammonia (R13420, EC 3.5.1.5). Catalysed by urease subunit alpha: Caka_2156; urease subunit beta: Caka_2155; urease subunit gamma: Caka_2154.
2-Oxoglutarate => L-Glutamate. L-Aspartate + 2-Oxoglutarate <=> Oxaloacetate + L-Glutamate (R00355, EC 2.6.1.1). Catalysed by aspartate aminotransferase: Caka_2525.

[Modules complete in this genome]
Ornithine biosynthesis, glutamate => ornithine (M00028)
Arginine biosynthesis, ornithine => arginine (M00844)
